Protein glycosylation in Pseudonocardia sediminis

Class: Protein modification. Proteins placed by automatic annotation (unreviewed entries).

Other members. Genes: EV383_0716 (A0A4V2FQ94)
